EMBL GEMs Herbiconiux ginsengi CGMCC 4 3491: Pyruvate metabolism
Organism: Herbiconiux ginsengi CGMCC 4 3491
12 reactions and 13 genes.
The model file names no subsystems; reactions are grouped by the subsystem or pathway that their identifiers have in BiGG, VMH, KEGG or MetaCyc, so a group may be only a fragment of its pathway.

1. Acetate kinase, EC 2.7.2.15
   Acetate + ATP <-> Acetyl phosphate + ADP  (cytosol)
   Genes: WP_092557752.1

2. Phosphotransacetylase, EC 2.3.1.8
   Acetyl-CoA + Phosphate <-> Acetyl phosphate + CoA  (cytosol)
   Genes: WP_092557813.1

3. Acetyl-CoA synthetase, EC 6.2.1.1
   Acetate + ATP + CoA -> Acetyl-CoA + AMP + Diphosphate  (cytosol)
   Genes: WP_092548823.1 or WP_092557791.1

4. Acetaldehyde dehydrogenase (acetylating), EC 1.2.1.10
   Acetaldehyde + CoA + NAD+ <-> Acetyl-CoA + H+ + NADH  (cytosol)
   Genes: WP_092550916.1

5. (S)-Malate:(acceptor) oxidoreductase, EC 1.1.5.4
   FAD + L-Malate -> FADH2 + Oxaloacetate  (cytosol)
   Genes: WP_092556250.1

6. Oxaloacetate decarboxylase, EC 4.1.1.3
   H+ + Oxaloacetate -> CO2 + Pyruvate  (cytosol)
   Genes: WP_092557291.1

7. Pyruvate decarboxylase, EC 4.1.1.1
   H+ + Pyruvate -> Acetaldehyde + CO2  (cytosol)
   Genes: WP_092548457.1

8. Alcohol dehydrogenase  reverse rxn  acetaldehyde   ethanol, EC 1.1.1.71
   Acetaldehyde + H+ + NADH -> Ethanol + NAD+  (cytosol)
   Genes: WP_092556695.1 or WP_092557247.1

9. Alcohol dehydrogenase (ethanol), EC 1.1.1.71
   Ethanol + NAD+ <-> Acetaldehyde + H+ + NADH  (cytosol)
   Genes: WP_092556695.1 or WP_092556727.1 or WP_092557247.1 or WP_092558062.1

10. Lactate racemase, EC 5.1.2.1
   L-Lactate <-> D-Lactate  (cytosol)

11. D-Lactaldehyde NAD+ oxidoreductase (glutathione-formylating)
   Reduced glutathione + D-Lactaldehyde + NAD+ <-> H+ + (R)-S-Lactoylglutathione + NADH  (cytosol)
   Genes: WP_092556727.1

12. L LACD
   L-Lactate + 2 Ferricytochrome c -> Pyruvate + 2 Ferrocytochrome c C42H53FeN8O6S2  (cytosol)
   Genes: WP_092554217.1

Genes: WP_092550916.1, WP_092557752.1, WP_092548823.1, WP_092557791.1, WP_092556695.1, WP_092557247.1, WP_092556727.1, WP_092558062.1, WP_092556250.1, WP_092554217.1, WP_092557291.1, WP_092557813.1, WP_092548457.1